A KEGG organism pathway
Organism: Streptomyces luomodiensis (Prokaryotes > Bacteria > Actinomycetota > Streptomyces)
Genes are placed on KEGG's reference pathway by orthology. The organism may not use every step.

## Reactions
Homogentisate => 4-Maleylacetoacetate. Homogentisate + Oxygen <=> 4-Maleylacetoacetate (R02519, EC 1.13.11.5). Catalysed by homogentisate 1,2-dioxygenase: hmgA (PS467_10275), PS467_35230.
4-Fumarylacetoacetate => Fumarate + Acetoacetate. Acetoacetate + Fumarate <=> 4-Fumarylacetoacetate + H2O (R01364, EC 3.7.1.2). Catalysed by fumarylacetoacetase: fahA (PS467_23570), fahA (PS467_35220).
Acrylamide => Acrylic acid. Acrylic acid + Ammonia <=> Acrylamide + H2O (R05551, EC 3.5.1.4). Catalysed by amidase: PS467_02300, PS467_13580, PS467_18235, PS467_20485.
2-Phenylacetamide => Phenylacetic acid. 2-Phenylacetamide + H2O <=> Phenylacetic acid + Ammonia (R02540, EC 3.5.1.4). Catalysed by amidase: PS467_02300, PS467_13580, PS467_18235, PS467_20485.

This pathway is Styrene degradation - Streptomyces luomodiensis.
KEGG pathway sluo00643
Class: Metabolism > Xenobiotics biodegradation and metabolism
